# Kynurenine/alpha-aminoadipate aminotransferase, mitochondrial (Aadat, UniProt Q64602)

Organism: Rattus norvegicus
EC: 2.6.1.39; 2.6.1.7
Copies in the complex: 2

## Reactions catalysed
Aminoadipic acid + Oxoglutaric acid <=> Oxoadipic acid + L-Glutamic acid
L-Kynurenine + Oxoglutaric acid => 4-(2-Aminophenyl)-2,4-dioxobutanoic acid + L-Glutamic acid
L-3-Hydroxykynurenine + Oxoglutaric acid => 4-(2-Amino-3-hydroxyphenyl)-2,4-dioxobutanoic acid + L-Glutamic acid

## Function
Transaminase with broad substrate specificity. Has transaminase activity towards aminoadipate, kynurenine, methionine and glutamate. Shows activity also towards tryptophan, aspartate and hydroxykynurenine. Accepts a variety of oxo-acids as amino-group acceptors, with a preference for 2-oxoglutarate, 2-oxocaproic acid, phenylpyruvate and alpha-oxo-gamma-methiol butyric acid. Can also use glyoxylate as amino-group acceptor (in vitro) (By similarity).